Lysine metabolism in Clostridioides difficile ERR2221225
Subsystem of AGORA2 Clostridioides difficile ERR2221225, a genome-scale metabolic model of Clostridioides difficile ERR2221225, version 2.01. It holds 10 reactions and 9 genes.

1. N-acetyl-L,L-diaminopimelate deacetylase (DAPDA), EC 3.5.1.47
   Water + N6-Acetyl-LL-2,6-diaminoheptanedioate <-> LL-2,6-Diaminoheptanedioate + Acetate  (cytosol)
   Genes: ERR2221225.contigs.RAST.CDS.2339 or ERR2221225.contigs.RAST.CDS.630 or ERR2221225.contigs.RAST.CDS.3480

2. diaminopimelate epimerase (DAPE), EC 5.1.1.7
   LL-2,6-Diaminoheptanedioate <-> meso-2,6-Diaminoheptanedioate  (cytosol)
   Genes: ERR2221225.contigs.RAST.CDS.3221

3. diaminopimelate decarboxylase (DAPDC), EC 4.1.1.20
   meso-2,6-Diaminoheptanedioate + proton -> Carbon dioxide + L-lysine  (cytosol)
   Genes: ERR2221225.contigs.RAST.CDS.2548 or ERR2221225.contigs.RAST.CDS.2759

4. Lysine 2,3-aminomutase (EC 5.4.3.2) (LYSAM)
   L-lysine <-> (3S)-3,6-Diaminohexanoate  (cytosol)
   Genes: ERR2221225.contigs.RAST.CDS.3397

5. lysine decarboxylase (LYSDC), EC 4.1.1.18
   proton + L-lysine -> 1,5-Diaminopentane + Carbon dioxide  (cytosol)
   Genes: ERR2221225.contigs.RAST.CDS.827

6. dihydrodipicolinate synthase (DHDPS), EC 4.3.3.7
   L-Aspartate 4-semialdehyde + Pyruvate -> 2,3-Dihydrodipicolinate + 2 Water + proton  (cytosol)

7. dihydrodipicolinate reductase (NADPH) (DHDPRy), EC 1.3.1.26
   2,3-Dihydrodipicolinate + proton + Nicotinamide adenine dinucleotide phosphate - reduced -> Nicotinamide adenine dinucleotide phosphate + 2,3,4,5-Tetrahydrodipicolinate  (cytosol)

8. 2,3,4,5-Tetrahydrodipicolinate conversion to L-2-Amino-6-oxopimelate (spontaneous) (L2A6OD2s)
   Water + proton + 2,3,4,5-Tetrahydrodipicolinate -> L-2-Amino-6-oxopimelate  (cytosol)

9. L-2-Amino-6-oxopimelate conversion to 2,3,4,5-Tetrahydrodipicolinate (spontaneous) (L2A6ODs)
   L-2-Amino-6-oxopimelate -> Water + proton + 2,3,4,5-Tetrahydrodipicolinate  (cytosol)

10. homocitrate synthase (HCITS), EC 2.3.3.14
   Acetyl-CoA + 2-Oxoglutarate + Water -> Coenzyme A + proton + Homocitrate  (cytosol)
   Genes: ERR2221225.contigs.RAST.CDS.1465

Genes: ERR2221225.contigs.RAST.CDS.2339, ERR2221225.contigs.RAST.CDS.630, ERR2221225.contigs.RAST.CDS.3480, ERR2221225.contigs.RAST.CDS.2548, ERR2221225.contigs.RAST.CDS.2759, ERR2221225.contigs.RAST.CDS.3221, ERR2221225.contigs.RAST.CDS.1465, ERR2221225.contigs.RAST.CDS.3397, ERR2221225.contigs.RAST.CDS.827